One subsystem of EMBL GEMs Sphingomonas sanxanigenens DSM 19645 NX02, a genome-scale metabolic model of Sphingomonas sanxanigenens DSM 19645 NX02: 68 reactions and 38 genes.
The model file names no subsystems; reactions are grouped by the subsystem or pathway that their identifiers have in BiGG, VMH, KEGG or MetaCyc, so a group may be only a fragment of its pathway.

reaction | equation | compartment | EC | gene rule | PMID
2 Phosphoglycolate transport inout via proton symport | H+ [extracellular space] + 2-Phosphoglycolate [extracellular space] ⇌ 2-Phosphoglycolate [cytosol] + H+ [cytosol] | several | - | - | -
Adenosine transport in via proton symport | Adenosine [extracellular space] + H+ [extracellular space] → Adenosine [cytosol] + H+ [cytosol] | several | - | WP_025292129.1 | -
L-arabinose transport via proton symport | L-Arabinose [extracellular space] + H+ [extracellular space] ⇌ L-Arabinose [cytosol] + H+ [cytosol] | several | - | WP_025293306.1 or WP_025293319.1 | -
L aspartate reversible transport via proton symport | L-Aspartate [extracellular space] + H+ [extracellular space] ⇌ L-Aspartate [cytosol] + H+ [cytosol] | several | - | WP_025292731.1 | -
R R  butanediol transport | R R 2 3 Butanediol [cytosol] ⇌ R R 2 3 Butanediol [extracellular space] | several | - | - | -
Cadmium transport out via ABC system | ATP [cytosol] + Cadmium [cytosol] + H2O [cytosol] → ADP [cytosol] + H+ [cytosol] + Phosphate [cytosol] + Cadmium [extracellular space] | several | 3.6.3.46 | WP_004212886.1 | -
Cadminum transport out via antiport | Cadmium [cytosol] + H+ [extracellular space] + Potassium [extracellular space] → H+ [cytosol] + Potassium [cytosol] + Cadmium [extracellular space] | several | - | WP_025295463.1 | -
Choline sulfate transport in via ABC system | ATP [cytosol] + H2O [cytosol] + Choline sulfate [extracellular space] → ADP [cytosol] + H+ [cytosol] + Phosphate [cytosol] + Choline sulfate [cytosol] | several | - | - | -
Citrate transport in via Ni complex | Citrate [extracellular space] + H+ [extracellular space] + Nickel [extracellular space] → Citrate [cytosol] + H+ [cytosol] + Nickel [cytosol] | several | - | - | -
Cobalt (Co+2) transport via diffusion (extracellular to cytoplasm) | Co2+ [cytosol] ⇌ Co2+ [extracellular space] | several | - | WP_025294330.1 | -
Cytosine transport in via proton symport | Cytosine [extracellular space] + H+ [extracellular space] → Cytosine [cytosol] + H+ [cytosol] | several | - | WP_025291470.1 | -
Cytidine transport in via proton symport | Cytidine [extracellular space] + H+ [extracellular space] → Cytidine [cytosol] + H+ [cytosol] | several | - | WP_025292129.1 | -
Diacetyl transport out via proton antiport | H+ [extracellular space] + Diacetyl [cytosol] → H+ [cytosol] + Diacetyl [extracellular space] | several | - | - | -
Dextrin transport in via proton symport | H+ [extracellular space] + Dextrin [extracellular space] → H+ [cytosol] + Dextrin [cytosol] | several | - | - | -
1-deoxy-d-xyluose transport | 1-deoxy-D-xylulose [extracellular space] ⇌ 1-deoxy-D-xylulose [periplasm] | several | - | - | -
Iron (II) transport via ABC system | ATP [cytosol] + H2O [cytosol] + Fe2+ [extracellular space] → ADP [cytosol] + Fe2+ [cytosol] + H+ [cytosol] + Phosphate [cytosol] | several | - | WP_025295198.1 | -
Formate transport in via proton symport | Formate [extracellular space] + H+ [extracellular space] → Formate [cytosol] + H+ [cytosol] | several | - | WP_025290538.1 | -
D-fructose transport via PEP:Pyr PTS | Phosphoenolpyruvate [cytosol] + D-Fructose [extracellular space] → D-Fructose 1-phosphate [cytosol] + Pyruvate [cytosol] | several | - | WP_025294799.1 | -
D-fructose transport in via proton symport (periplasm) | D-Fructose [periplasm] + H+ [periplasm] → D-Fructose [cytosol] + H+ [cytosol] | several | - | WP_025293392.1 | -
Fumarate reversible transport via symport | Fumarate [extracellular space] + H+ [extracellular space] ⇌ Fumarate [cytosol] + H+ [cytosol] | several | - | WP_025292731.1 | -
D-galactonate transport via proton symport, reversible | D-Galactonate [extracellular space] + H+ [extracellular space] ⇌ D-Galactonate [cytosol] + H+ [cytosol] | several | - | - | -
Galactarate transport in via proton symport | H+ [extracellular space] + D Galactarate [extracellular space] → H+ [cytosol] + D Galactarate [cytosol] | several | - | WP_025293818.1 | -
D galactose transport in via proton symport | D-Galactose [extracellular space] + H+ [extracellular space] → D-Galactose [cytosol] + H+ [cytosol] | several | - | WP_025290396.1 | -
D-galacturonate transport via proton symport, reversible | D-Galacturonate [extracellular space] + H+ [extracellular space] ⇌ D-Galacturonate [cytosol] + H+ [cytosol] | several | - | WP_084718214.1 | -
D-glucuronate transport via proton symport, reversible | D-Glucuronate [extracellular space] + H+ [extracellular space] ⇌ D-Glucuronate [cytosol] + H+ [cytosol] | several | - | WP_084718214.1 | -
Glucan transport via ATP transporter | ATP [cytosol] + H2O [cytosol] + Beta-1,3/1,4-glucan (Barley, n=6, Glc beta1->3,4 Glc) [extracellular space] → ADP [cytosol] + H+ [cytosol] + Phosphate [cytosol] + Beta-1,3/1,4-glucan (Barley, n=6, Glc beta1->3,4 Glc) [cytosol] | several | - | - | -
Glucan transport via ATP transporter | ATP [cytosol] + H2O [cytosol] + Beta-1,3/1,4-glucan (Barley, n=4, Glc beta1->3,4 Glc) [extracellular space] → ADP [cytosol] + H+ [cytosol] + Phosphate [cytosol] + Beta-1,3/1,4-glucan (Barley, n=4, Glc beta1->3,4 Glc) [cytosol] | several | - | - | -
L glutamate transport via proton symport  reversible | L-Glutamate [extracellular space] + H+ [extracellular space] ⇌ L-Glutamate [cytosol] + H+ [cytosol] | several | - | WP_025291356.1 or WP_025292731.1 | -
Na+/glutamate symport | L-Glutamate [extracellular space] + Sodium [extracellular space] → L-Glutamate [cytosol] + Sodium [cytosol] | several | - | WP_025292731.1 | -
Glycine betaine transport via proton symport, reversible | Glycine betaine [extracellular space] + H+ [extracellular space] ⇌ Glycine betaine [cytosol] + H+ [cytosol] | several | - | - | -
Hexadecanoate transport via proton symport | H+ [extracellular space] + Hexadecanoate (n-C16:0) [extracellular space] → H+ [cytosol] + Hexadecanoate (n-C16:0) [cytosol] | several | - | WP_025293943.1 | -
Hexadecanoate transport via proton symport | H+ [periplasm] + Hexadecanoate (n-C16:0) [periplasm] → H+ [cytosol] + Hexadecanoate (n-C16:0) [cytosol] | several | - | WP_025290589.1 or WP_025292535.1 or WP_025293943.1 | -
Hexanesulfonate transport via ABC system | ATP [cytosol] + H2O [cytosol] + Hexanesulfonate [extracellular space] → ADP [cytosol] + H+ [cytosol] + Phosphate [cytosol] + Hexanesulfonate [cytosol] | several | - | - | -
Mercury transport | Hg2+ [extracellular space] ⇌ Hg2+ [cytosol] | several | - | - | -
Indoleacetaldehyde transport  extracellular | Indole 3 acetaldehyde [cytosol] ⇌ Indole 3 acetaldehyde [extracellular space] | several | - | - | -
Inositol transport in via proton symport | H+ [extracellular space] + Myo-Inositol [extracellular space] ⇌ H+ [cytosol] + Myo-Inositol [cytosol] | several | - | - | -
Potassium ABC transporter | ATP [cytosol] + H2O [cytosol] + Potassium [extracellular space] → ADP [cytosol] + H+ [cytosol] + Potassium [cytosol] + Phosphate [cytosol] | several | 3.6.3.12 | WP_025291163.1 and WP_025291164.1 and WP_025291165.1 | -
Laminoribiose transport via ABC-transporter | ATP [cytosol] + H2O [cytosol] + Laminaribiose [extracellular space] → ADP [cytosol] + H+ [cytosol] + Phosphate [cytosol] + Laminaribiose [cytosol] | several | - | - | -
L malate reversible transport via proton symport | H+ [extracellular space] + L-Malate [extracellular space] ⇌ H+ [cytosol] + L-Malate [cytosol] | several | - | WP_025292731.1 | -
MALTHPabc | ATP [cytosol] + H2O [cytosol] + Maltoheptaose [extracellular space] → ADP [cytosol] + H+ [cytosol] + Maltoheptaose [cytosol] + Phosphate [cytosol] | several | - | - | -
Maltohexaose transport via ABC system | ATP [cytosol] + H2O [cytosol] + Maltohexaose [extracellular space] → ADP [cytosol] + H+ [cytosol] + Maltohexaose [cytosol] + Phosphate [cytosol] | several | - | - | -
Magnesium transport via ABC system | ATP [cytosol] + H2O [cytosol] + Magnesium [extracellular space] → ADP [cytosol] + H+ [cytosol] + Magnesium [cytosol] + Phosphate [cytosol] | several | 3.6.3.2 | WP_025291856.1 | -
Magnesium transport in/out via permease (no H+) | Magnesium [extracellular space] → Magnesium [cytosol] | several | - | WP_025290485.1 or WP_025294330.1 or WP_025294564.1 | -
Sodium proton antiporter (H:NA is 2) | Sodium [cytosol] + 2 H+ [extracellular space] → 2 H+ [cytosol] + Sodium [extracellular space] | several | - | WP_025294860.1 | -
Nitrate transport in via proton symport | H+ [extracellular space] + Nitrate [extracellular space] → H+ [cytosol] + Nitrate [cytosol] | several | - | WP_025294637.1 | -
O-antigen unit (O5) translocase | H+ [periplasm] + Undecaprenyl diphosphate galactose-rhamnose-mannose-abequose-acetyl [cytosol] → H+ [cytosol] + Undecaprenyl diphosphate galactose-rhamnose-mannose-abequose-acetyl [periplasm] | several | - | - | -
O-antigen unit (O5) translocase | Undecaprenyl diphosphate galactose-rhamnose-mannose-abequose-acetyl [periplasm] → Undecaprenyl diphosphate galactose-rhamnose-mannose-abequose-acetyl [extracellular space] | several | - | - | -
Octadecanoate transport via proton symport | H+ [extracellular space] + Octadecanoate (n-C18:0) [extracellular space] → H+ [cytosol] + Octadecanoate (n-C18:0) [cytosol] | several | - | WP_025293943.1 | -
Octadecanoate transport via proton symport | H+ [periplasm] + Octadecanoate (n-C18:0) [periplasm] → H+ [cytosol] + Octadecanoate (n-C18:0) [cytosol] | several | - | WP_053000698.1 | -
Octadecenoate transport via proton symport | H+ [periplasm] + Octadecenoate (n-C18:1) [periplasm] → H+ [cytosol] + Octadecenoate (n-C18:1) [cytosol] | several | - | WP_053000698.1 | -
Phosphate transport via ABC system | ATP [cytosol] + H2O [cytosol] + Phosphate [extracellular space] → ADP [cytosol] + H+ [cytosol] + 2 Phosphate [cytosol] | several | 3.6.3.27 | WP_025292048.1 | -
Phosphate transport in/out via three Na+ symporter | 3 Sodium [extracellular space] + Phosphate [extracellular space] → 3 Sodium [cytosol] + Phosphate [cytosol] | several | - | WP_025294643.1 | -
SKMt2 | H+ [extracellular space] + Shikimate [extracellular space] ⇌ H+ [cytosol] + Shikimate [cytosol] | several | - | WP_025292740.1 | -
Sulfate transport in via proton symport | H+ [extracellular space] + Sulfate [extracellular space] → H+ [cytosol] + Sulfate [cytosol] | several | - | WP_025290792.1 | -
Sulfur diffusion | Sulfur [extracellular space] ⇌ Sulfur [cytosol] | several | - | none (spontaneous) | -
Thymidine transport in via proton symport | H+ [extracellular space] + Thymidine [extracellular space] → H+ [cytosol] + Thymidine [cytosol] | several | - | WP_025292129.1 | -
Tetradecanoate transport via proton symport | H+ [extracellular space] + Tetradecanoate (n-C14:0) [extracellular space] → H+ [cytosol] + Tetradecanoate (n-C14:0) [cytosol] | several | - | WP_025293943.1 | -
Xylotriose ABC transport | ATP [cytosol] + H2O [cytosol] + Xylotriose [extracellular space] → ADP [cytosol] + H+ [cytosol] + Phosphate [cytosol] + Xylotriose [cytosol] | several | - | - | -
Oligo-xylan ABC transport | ATP [cytosol] + H2O [cytosol] + Xylan (4 backbone units, 1 glcur side chain) [extracellular space] → ADP [cytosol] + H+ [cytosol] + Phosphate [cytosol] + Xylan (4 backbone units, 1 glcur side chain) [cytosol] | several | - | - | -
Xylobiose ABC transport | ATP [cytosol] + H2O [cytosol] + Xylobiose [extracellular space] → ADP [cytosol] + H+ [cytosol] + Phosphate [cytosol] + Xylobiose [cytosol] | several | - | - | -
D-xylose transport in via proton symport | H+ [extracellular space] + D-Xylose [extracellular space] → H+ [cytosol] + D-Xylose [cytosol] | several | - | WP_084718212.1 | -
Calcium efflux  via ABC system | ATP [cytosol] + Calcium [cytosol] + H2O [cytosol] → ADP [cytosol] + H+ [cytosol] + Phosphate [cytosol] + Calcium [extracellular space] | several | 3.6.3, 3.6.3.8 | WP_084717973.1 | -
Calcium transport inout via proton antiporter | Calcium [cytosol] + H+ [extracellular space] ⇌ H+ [cytosol] + Calcium [extracellular space] | several | - | WP_025290241.1 | -
Citrate transport in via Ca complex | Calcium [extracellular space] + Citrate [extracellular space] + H+ [extracellular space] → Calcium [cytosol] + Citrate [cytosol] + H+ [cytosol] | several | - | WP_025291300.1 | -
Citrate transport in via Zn complex | Citrate [extracellular space] + H+ [extracellular space] + Zinc [extracellular space] → Citrate [cytosol] + H+ [cytosol] + Zinc [cytosol] | several | - | - | -
Zinc transport out via antiport | Zinc [cytosol] + H+ [extracellular space] + Potassium [extracellular space] → H+ [cytosol] + Potassium [cytosol] + Zinc [extracellular space] | several | - | WP_025295463.1 | -
Copper transport via ABC system | ATP [cytosol] + H2O [cytosol] + Cu2+ [extracellular space] → ADP [cytosol] + Cu2+ [cytosol] + H+ [cytosol] + Phosphate [cytosol] | several | 3.6.3.4 | - | -
Copper export via ATPase | ATP [cytosol] + Cu2+ [cytosol] + H2O [cytosol] → ADP [cytosol] + H+ [cytosol] + Phosphate [cytosol] + Cu2+ [extracellular space] | several | 3.6.3.4 | WP_047100471.1 or WP_084718434.1 | -

Subsystem: Transport